Organism: Sistotremastrum suecicum HHB10207 ss-3. Proteins placed by automatic annotation (unreviewed entries).

Sub-pathway: betaine aldehyde from choline (monooxygenase route)
Step 1 of 1: choline monooxygenase (EC 1.14.15.7). Genes: SISSUDRAFT_989105 (A0A166BLX7), SISSUDRAFT_980436 (A0A166H603)
  choline + 2 reduced [2Fe-2S]-[ferredoxin] + O2 + 2 H(+) = betaine aldehyde hydrate + 2 oxidized [2Fe-2S]-[ferredoxin] + H2O [RHEA:17769]

Pathway: betaine biosynthesis via choline pathway (amine and polyamine biosynthesis) in Sistotremastrum suecicum HHB10207 ss-3.
